Complex: Predicted complex ATOSA-FOXD4L1-PPP2R2D
Organism: Homo sapiens
Complex Portal accession: CPX-19374

Components:
- ATOSA (Atos homolog protein A, UniProt Q32MH5)
- PPP2R2D (Serine/threonine-protein phosphatase 2A 55 kDa regulatory subunit B delta isoform, UniProt Q66LE6)
- FOXD4L1 (Forkhead box protein D4-like 1, UniProt Q9NU39)

hu.MAP: huMAP3_11665.1
Evidence: machine learning method evidence used in automatic assertion (ECO:0008004)